Organism: Streptomyces noursei. Proteins placed by automatic annotation (unreviewed entries).

Sub-pathway: XMP from IMP
Step 1 of 1: IMP dehydrogenase (EC 1.1.1.205). Genes: guaB (AOB60_37510, A0A2N8P4G1)
  IMP + NAD(+) + H2O = XMP + NADH + H(+) [RHEA:11708]

Pathway: XMP biosynthesis via de novo pathway (purine metabolism) in Streptomyces noursei.
